# Inositol phosphate metabolism - Rhizobium leguminosarum bv. trifolii CB782
KEGG pathway rlu00562
Organism: Rhizobium leguminosarum bv. trifolii CB782 (Prokaryotes > Bacteria > Alphaproteobacteria > Rhizobium)
Genes are placed on KEGG's reference pathway by orthology. The organism may not use every step.
Class: Metabolism > Carbohydrate metabolism

[Reactions]
1D-myo-Inositol 3-phosphate => myo-Inositol. 1D-myo-Inositol 3-phosphate + H2O <=> myo-Inositol + Orthophosphate (R01187, EC 3.1.3.25). Catalysed by myo-inositol-1(or 4)-monophosphatase: RLEG12_06580, RLEG12_06690, RLEG12_10120, RLEG12_13805, RLEG12_27780.
Inositol 1-phosphate => myo-Inositol. Inositol 1-phosphate + H2O <=> myo-Inositol + Orthophosphate (R01185, EC 3.1.3.25). Catalysed by myo-inositol-1(or 4)-monophosphatase: RLEG12_06580, RLEG12_06690, RLEG12_10120, RLEG12_13805, RLEG12_27780.
myo-Inositol <=> 2,4,6/3,5-Pentahydroxycyclohexanone. myo-Inositol + NAD+ <=> 2,4,6/3,5-Pentahydroxycyclohexanone + NADH + H+ (R01183, EC 1.1.1.18). Catalysed by myo-inositol 2-dehydrogenase / D-chiro-inositol 1-dehydrogenase: RLEG12_25805.
2,4,6/3,5-Pentahydroxycyclohexanone <=> 3D-3,5/4-Trihydroxycyclohexane-1,2-dione. 2,4,6/3,5-Pentahydroxycyclohexanone <=> 3D-3,5/4-Trihydroxycyclohexane-1,2-dione + H2O (R02782, EC 4.2.1.44). Catalysed by inosose dehydratase: RLEG12_10440, RLEG12_16265.
3D-3,5/4-Trihydroxycyclohexane-1,2-dione => 5-Deoxy-D-glucuronate. 3D-3,5/4-Trihydroxycyclohexane-1,2-dione + H2O <=> 5-Deoxy-D-glucuronate (R08603, EC 3.7.1.22). Catalysed by 3D-(3,5/4)-trihydroxycyclohexane-1,2-dione acylhydrolase (decyclizing): RLEG12_16270.
5-Deoxy-D-glucuronate <=> 2-Deoxy-5-keto-D-gluconic acid (R08503, EC 5.3.1.30). Catalysed by 5-deoxy-glucuronate isomerase: RLEG12_05105, RLEG12_16260.
2-Deoxy-5-keto-D-gluconic acid => 2-Deoxy-5-keto-D-gluconic acid 6-phosphate. 2-Deoxy-5-keto-D-gluconic acid + ATP <=> 2-Deoxy-5-keto-D-gluconic acid 6-phosphate + ADP (R05661, EC 2.7.1.92). Catalysed by 5-dehydro-2-deoxygluconokinase: RLEG12_16275.
3-Oxopropanoate => Acetyl-CoA. 3-Oxopropanoate + CoA + NAD+ <=> Acetyl-CoA + CO2 + NADH + H+ (R00705, EC 1.2.1.18, 1.2.1.27). Catalysed by malonate-semialdehyde dehydrogenase (acetylating) / methylmalonate-semialdehyde dehydrogenase: RLEG12_13340.
3-Oxopropanoate => Acetyl-CoA. 3-Oxopropanoate + CoA + NADP+ <=> Acetyl-CoA + CO2 + NADPH + H+ (R00706, EC 1.2.1.18). Catalysed by malonate-semialdehyde dehydrogenase (acetylating) / methylmalonate-semialdehyde dehydrogenase: RLEG12_13340.
Glycerone phosphate => D-Glyceraldehyde 3-phosphate. D-Glyceraldehyde 3-phosphate <=> Glycerone phosphate (R01015, EC 5.3.1.1). Catalysed by triosephosphate isomerase (TIM): RLEG12_20470.
myo-Inositol 4-phosphate => myo-Inositol. myo-Inositol 4-phosphate + H2O <=> myo-Inositol + Orthophosphate (R01186, EC 3.1.3.25). Catalysed by myo-inositol-1(or 4)-monophosphatase: RLEG12_06580, RLEG12_06690, RLEG12_10120, RLEG12_13805, RLEG12_27780.
1D-chiro-Inositol <=> 1-Keto-D-chiro-inositol. 1D-chiro-Inositol + NAD+ <=> 1-Keto-D-chiro-inositol + NADH + H+ (R09951, EC 1.1.1.369). Catalysed by myo-inositol 2-dehydrogenase / D-chiro-inositol 1-dehydrogenase: RLEG12_25805.
1-Keto-D-chiro-inositol <=> 2,4,6/3,5-Pentahydroxycyclohexanone (R09952, EC 5.3.99.11). Catalysed by 2-keto-myo-inositol isomerase: RLEG12_01495.
